Regulon: Araip.X1WI1 targets
Species: Arachis ipaensis
Database: PlantRegMap
Method: promoter motif matches that lie in conserved elements or pass the FunTFBS conservation filter

Targets with a functional binding site (FunTFBS) (17):
Araip.P3XN7, Araip.V8L59, Araip.FTA03, Araip.7K2HV, Araip.AS5XR, Araip.7H2KA, Araip.C1Y5Y, Araip.0N6IJ, Araip.PGL49, Araip.V1CQ7, Araip.Q083N, Araip.B7Q4P, Araip.M5ZXN, Araip.M8GNY, Araip.DC4BQ, Araip.UT7XW, Araip.99IZK

Targets with a motif in a conserved element (117):
Araip.09PBC, Araip.0A3MS, Araip.1G2UE, Araip.1G3RP, Araip.1IE40, Araip.1R7GG, Araip.20E0I, Araip.20T4P, Araip.2A5BK, Araip.2D8LN, Araip.2E5U0, Araip.305BU, Araip.34JE3, Araip.34N7T, Araip.3AA0Q, Araip.3D6BD, Araip.3V7V0, Araip.445G9, Araip.44XA1, Araip.536TB, Araip.571U5, Araip.645H3, Araip.64HDA, Araip.6C9PD, Araip.7F0EZ,
Araip.82XGB, Araip.86BCN, Araip.8799G, Araip.8F4W7, Araip.8K74T, Araip.91RV8, Araip.9J4X2, Araip.9SP7M, Araip.AEB78, Araip.ANL75, Araip.AZ7G0, Araip.B5M84, Araip.B8Q2P, Araip.CD04I, Araip.CL35K, Araip.D0RQH, Araip.D9KLN, Araip.DB5YG, Araip.DC2C3, Araip.DCZ07, Araip.DI99W, Araip.DJ0JD, Araip.DUN4C, Araip.E0DX5, Araip.E9K3B,
Araip.F5Z04, Araip.FKZ6T, Araip.FQ5VY, Araip.FT2DM, Araip.FT50Q, Araip.G34L5, Araip.G5SR2, Araip.G74R4, Araip.G799L, Araip.GPD10, Araip.GR4Q0, Araip.GXC7L, Araip.H2F5R, Araip.H47JD, Araip.H6TT6, Araip.IGK1A, Araip.IHI4W, Araip.JLF4E, Araip.JTF2C, Araip.K1B3N, Araip.K3Q3L, Araip.KF136, Araip.L1Q1P, Araip.LC8CF, Araip.LT4UL,
Araip.M0ZGA, Araip.MH73W, Araip.MIQ06, Araip.MMJ7G, Araip.NMT69, Araip.PFT9W, Araip.Q08FH, Araip.QN6BT, Araip.QUV60, Araip.R870C, Araip.RX5AR, Araip.S0PQ3, Araip.S7U5R, Araip.SC2D8, Araip.SW6SF, Araip.T6F53, Araip.T6L3I, Araip.T7IZ8, Araip.TM0T5, Araip.TQI24, Araip.U4B4P, Araip.U8DQP, Araip.U9VER, Araip.V0LZN, Araip.V2T7B,
Araip.VEY8S, Araip.VX5KB, Araip.VY93M, Araip.WDG41, Araip.WG34C, Araip.WJ3NI, Araip.X1H45, Araip.X7422, Araip.XL1Z1, Araip.XR0N6, Araip.Y64TL, Araip.Y7X3X, Araip.Z3DP0, Araip.Z6IWN, Araip.ZBY9B, Araip.ZIL5R, Araip.ZU8P9
